# Sulfur relay system - Streptococcus parapneumoniae
KEGG pathway spam04122
Organism: Streptococcus parapneumoniae (Prokaryotes > Bacteria > Bacilli > Streptococcus)
Genes are placed on KEGG's reference pathway by orthology. The organism may not use every step.
Only part of this genome's gene assignments is listed here.
Class: Genetic Information Processing > Folding, sorting and degradation

## Genes
  trmU (SP4011_20470): tRNA-uridine 2-sulfurtransferase [K00566; EC 2.8.1.13]
  thiI (SP4011_14270): tRNA uracil 4-sulfurtransferase [K03151; EC 2.8.1.4]
  SP4011_20350: hypothetical protein [K21029; EC 2.7.7.80]
